Organism: Micromonospora auratinigra. Proteins placed by automatic annotation (unreviewed entries).

Member: 6-carboxytetrahydropterin synthase (EC 4.1.2.50). Genes: GA0070611_2054 (A0A1A8ZFL6)
  7,8-dihydroneopterin 3'-triphosphate + H2O = 6-carboxy-5,6,7,8-tetrahydropterin + triphosphate + acetaldehyde + 2 H(+) [RHEA:27966]

Pathway: 7-cyano-7-deazaguanine biosynthesis (purine metabolism) in Micromonospora auratinigra.
